FMN biosynthesis in Massilia timonae CCUG 45783

Class: Cofactor biosynthesis. Proteins placed by automatic annotation (unreviewed entries).

Sub-pathway: FMN from riboflavin (ATP route)
Step 1 of 1: riboflavin kinase (EC 2.7.1.26); FAD synthase (EC 2.7.7.2). Genes: HMPREF9710_01835 (K9DDR6)
  riboflavin + ATP = FMN + ADP + H(+) [RHEA:14357]
  FMN + ATP + H(+) = FAD + diphosphate [RHEA:17237]
